# Carbohydrate metabolism > starch metabolism > biosynthesis > starch synthase activities > starch synthase (SSIV)

Organism: Durio zibethinus
Source: MapMan bin assignment (PLAZA 5.0)

Genes assigned to this bin (1):
- Duzib235G0488

Identifier: 3.2.2.4.4
Parent bin: Carbohydrate metabolism > starch metabolism > biosynthesis > starch synthase activities
